One subsystem of EMBL GEMs Clostridium intestinale URNW, a genome-scale metabolic model of Clostridium intestinale URNW: 4 reactions and 3 genes.
The model file names no subsystems; reactions are grouped by the subsystem or pathway that their identifiers have in BiGG, VMH, KEGG or MetaCyc, so a group may be only a fragment of its pathway.

1. Malic enzyme (NAD), EC 1.1.1.39
   L-Malate + Nicotinamide adenine dinucleotide => CO2 + Nicotinamide adenine dinucleotide - reduced + Pyruvate  (cytosol)
   Genes: WP_021800744.1

2. Malic enzyme (NADP), EC 1.1.1.40
   L-Malate + Nicotinamide adenine dinucleotide phosphate => CO2 + Nicotinamide adenine dinucleotide phosphate - reduced + Pyruvate  (cytosol)
   Genes: WP_021800744.1

3. Inorganic diphosphatase, EC 3.6.1.1
   H2O + Diphosphate => H+ + 2 Phosphate  (cytosol)
   Genes: WP_021800955.1 or WP_021804261.1

4. Inorganic triphosphatase, EC 3.6.1.25
   H2O + Inorganic triphosphate => H+ + Phosphate + Diphosphate  (cytosol)
   Genes: WP_021804261.1

Subsystem: Anaplerotic Reactions